# Pyrimidine metabolism - Hominenteromicrobium mulieris
KEGG pathway hmb00240
Organism: Hominenteromicrobium mulieris (Prokaryotes > Bacteria > Clostridia > Hominenteromicrobium)
Derived from the reference map by orthology, which does not show that the pathway is active here.
Only part of this genome's gene assignments is listed here.
Class: Metabolism > Nucleotide metabolism

[Reactions]
* L-Glutamine => Carbamoyl phosphate. 2 ATP + L-Glutamine + HCO3- + H2O <=> 2 ADP + Orthophosphate + L-Glutamate + Carbamoyl phosphate (R00575, EC 6.3.5.5). Catalysed by carbamoyl-phosphate synthase large subunit: carB (ACI0CA_06455).
* Carbamoyl phosphate => N-Carbamoyl-L-aspartate. Carbamoyl phosphate + L-Aspartate <=> Orthophosphate + N-Carbamoyl-L-aspartate (R01397, EC 2.1.3.2). Catalysed by aspartate carbamoyltransferase catalytic subunit: pyrB (ACI0CA_07990).
* Orotate + 5-Phospho-alpha-D-ribose 1-diphosphate <=> Orotidine 5'-phosphate. Orotidine 5'-phosphate + Diphosphate <=> Orotate + 5-Phospho-alpha-D-ribose 1-diphosphate (R01870, EC 2.4.2.10). Catalysed by orotate phosphoribosyltransferase: pyrE (ACI0CA_05320).
* Orotidine 5'-phosphate => UMP. Orotidine 5'-phosphate <=> UMP + CO2 (R00965, EC 4.1.1.23). Catalysed by orotidine-5'-phosphate decarboxylase: pyrF (ACI0CA_12960).
* dUTP => dUMP. dUTP + H2O <=> dUMP + Diphosphate (R02100, EC 3.6.1.23). Catalysed by dUTP diphosphatase: dut (ACI0CA_02120).
* dTMP => dTDP. ATP + dTMP <=> ADP + dTDP (R02094, EC 2.7.4.9). Catalysed by dTMP kinase: ACI0CA_07515.
* UMP <=> UDP. ATP + UMP <=> ADP + UDP (R00158, EC 2.7.4.22). Catalysed by uridylate kinase: pyrH (ACI0CA_11680).
* Uracil => UMP. UMP + Diphosphate <=> Uracil + 5-Phospho-alpha-D-ribose 1-diphosphate (R00966, EC 2.4.2.9). Catalysed by uracil phosphoribosyltransferase: upp (ACI0CA_06160), upp (ACI0CA_06345); pyrimidine operon attenuation protein / uracil phosphoribosyltransferase: pyrR (ACI0CA_06155).
* UMP => Uridine. UMP + H2O <=> Uridine + Orthophosphate (R00963, EC 3.1.3.5). Catalysed by 5'/3'-nucleotidase: surE (ACI0CA_12880).
* Uridine => UMP. ATP + Uridine <=> ADP + UMP (R00964, EC 2.7.1.48). Catalysed by uridine kinase: ACI0CA_13050.
* Uridine => UMP. UTP + Uridine <=> UDP + UMP (R00967). Catalysed by uridine kinase: ACI0CA_13050.
* Uridine => UMP. GTP + Uridine <=> GDP + UMP (R00968, EC 2.7.1.48). Catalysed by uridine kinase: ACI0CA_13050.
* Uridine => UMP. ITP + Uridine <=> IDP + UMP (R00970). Catalysed by uridine kinase: ACI0CA_13050.
* Uridine => UMP. dGTP + Uridine <=> dGDP + UMP (R01880). Catalysed by uridine kinase: ACI0CA_13050.
* Uridine => UMP. dTTP + Uridine <=> dTDP + UMP (R02097). Catalysed by uridine kinase: ACI0CA_13050.
* Uridine => UMP. dCTP + Uridine <=> dCDP + UMP (R02327). Catalysed by uridine kinase: ACI0CA_13050.
* Uridine => UMP. dUTP + Uridine <=> dUDP + UMP (R02332). Catalysed by uridine kinase: ACI0CA_13050.
* dUMP => dUDP. ATP + dUMP <=> ADP + dUDP (R02098, EC 2.7.4.9). Catalysed by dTMP kinase: ACI0CA_07515.
* dUMP => Deoxyuridine. dUMP + H2O <=> Deoxyuridine + Orthophosphate (R02102, EC 3.1.3.5). Catalysed by 5'/3'-nucleotidase: surE.
* dTMP => Thymidine. dTMP + H2O <=> Thymidine + Orthophosphate (R01569, EC 3.1.3.5). Catalysed by 5'/3'-nucleotidase: surE.
* Cytidine => CMP. ATP + Cytidine <=> ADP + CMP (R00513, EC 2.7.1.48). Catalysed by uridine kinase: ACI0CA_13050.
* CMP => Cytidine. CMP + H2O <=> Cytidine + Orthophosphate (R00511, EC 3.1.3.5). Catalysed by 5'/3'-nucleotidase: surE.
* Cytidine => CMP. UTP + Cytidine <=> UDP + CMP (R00516). Catalysed by uridine kinase: ACI0CA_13050.
* CMP <=> CDP. ATP + CMP <=> ADP + CDP (R00512, EC 2.7.4.25). Catalysed by CMP/dCMP kinase: cmk (ACI0CA_09690).
* dCMP => Deoxycytidine. dCMP + H2O <=> Deoxycytidine + Orthophosphate (R01664, EC 3.1.3.5). Catalysed by 5'/3'-nucleotidase: surE.
* dCMP <=> dCDP. ATP + dCMP <=> ADP + dCDP (R01665, EC 2.7.4.25). Catalysed by CMP/dCMP kinase: cmk.
* Deoxycytidine => Deoxyuridine. Deoxycytidine + H2O <=> Deoxyuridine + Ammonia (R02485, EC 3.5.4.5). Catalysed by cytidine deaminase: cdd (ACI0CA_14090).
* Cytidine => CMP. GTP + Cytidine <=> GDP + CMP (R00517, EC 2.7.1.48). Catalysed by uridine kinase: ACI0CA_13050.
* Cytidine => CMP. dATP + Cytidine <=> dADP + CMP (R01548). Catalysed by uridine kinase: ACI0CA_13050.
* Cytidine => Uridine. Cytidine + H2O <=> Uridine + Ammonia (R01878, EC 3.5.4.5). Catalysed by cytidine deaminase: cdd.
* Cytidine => CMP. dGTP + Cytidine <=> dGDP + CMP (R02091). Catalysed by uridine kinase: ACI0CA_13050.
* Cytidine => CMP. dCTP + Cytidine <=> dCDP + CMP (R02371). Catalysed by uridine kinase: ACI0CA_13050.
* Cytidine => CMP. dUTP + Cytidine <=> dUDP + CMP (R02372). Catalysed by uridine kinase: ACI0CA_13050.
* 3'-UMP => Uridine. 3'-UMP + H2O <=> Uridine + Orthophosphate (R01877, EC 3.1.3.6). Catalysed by 5'/3'-nucleotidase: surE.
* 3'-CMP => Cytidine. 3'-CMP + H2O <=> Cytidine + Orthophosphate (R02370, EC 3.1.3.6). Catalysed by 5'/3'-nucleotidase: surE.
